A KEGG organism pathway
Organism: Rahnella inusitata (Prokaryotes > Bacteria > Enterobacteria > Rahnella)
Genes are placed on KEGG's reference pathway by orthology. The organism may not use every step.

[Reactions]
  Urea => Urea-1-carboxylate. ATP + Urea + HCO3- <=> ADP + Orthophosphate + Urea-1-carboxylate (R00774, EC 6.3.4.6). Catalysed by urea/guanidine carboxylase: uca (I2123_02390).
  Urea-1-carboxylate => CO2. Urea-1-carboxylate + H2O <=> 2 CO2 + 2 Ammonia (R00005, EC 3.5.1.54). Catalysed by allophanate hydrolase: atzF (I2123_02395).
  ATP + Guanidine + HCO3- <=> ADP + Orthophosphate + Carboxyguanidine (R13626, EC 6.3.4.26). Catalysed by urea/guanidine carboxylase: uca.

This pathway is Atrazine degradation - Rahnella inusitata.
KEGG pathway riu00791
Class: Metabolism > Xenobiotics biodegradation and metabolism
